Vitamin B6 metabolism in unclassified Clostridiales 5 (metagenomic species pangenome msp_0319)
Subsystem of Gut microbiome atlas model msp_0319, a genome-scale metabolic model of unclassified Clostridiales 5 (metagenomic species pangenome msp_0319). It holds 8 reactions.
The model file names no subsystems; reactions are grouped by the subsystem or pathway that their identifiers have in BiGG, VMH, KEGG or MetaCyc, so a group may be only a fragment of its pathway.

1. ATP:pyridoxal 5'-phosphotransferase (rxn00124), EC 2.7.1.35
   ATP + Pyridoxal -> ADP + Pyridoxal phosphate  (cytosol)

2. Pyridoxine:NADP+ 4-oxidoreductase (rxn01249), EC 1.1.1.65
   NADPH + H+ + Pyridoxal -> NADP + Pyridoxol  (cytosol)

3. ATP:pyridoxal 5'-phosphotransferase (rxn01396), EC 2.7.1.35
   ATP + Pyridoxol -> ADP + Pyridoxine phosphate  (cytosol)

4. ATP:pyridoxal 5'-phosphotransferase (rxn01807), EC 2.7.1.35
   ATP + PM -> ADP + Pyridoxamine phosphate  (cytosol)

5. O-Phospho-4-hydroxy-L-threonine:2-oxoglutarate aminotransferase (rxn03445), EC 2.6.1.52
   2-Oxoglutarate + 4-(Phosphonooxy)-threonine <-> L-Glutamate + 2-Oxo-3-hydroxy-4-phosphobutanoate  (cytosol)

6. NAD-dependent threonine 4-phosphate dehydrogenase (rxn03951), EC 1.1.1.262
   NAD + 4-(Phosphonooxy)-threonine <-> NADH + H+ + 2-Amino-3-oxo-4-phosphonooxybutyrate  (cytosol)

7. rxn05116
   H+ + 2-Amino-3-oxo-4-phosphonooxybutyrate -> CO2 + 3-Amino-2-oxopropyl phosphate  (cytosol)

8. pyridoxine 5'-phosphate synthase (rxn04070), EC 2.6.99.2
   1-deoxy-D-xylulose5-phosphate + 3-Amino-2-oxopropyl phosphate -> 2 H2O + Phosphate + 2 H+ + Pyridoxine phosphate  (cytosol)